Malonyl-CoA biosynthesis in Psychrobacillus lasiicapitis

Class: Lipid metabolism. Proteins placed by automatic annotation (unreviewed entries).

Sub-pathway: malonyl-CoA from acetyl-CoA
Step 1 of 1: biotin carboxylase (EC 6.3.4.14). Genes: accC (FG382_08640, A0A544TAN1)
  N(6)-biotinyl-L-lysyl-[protein] + hydrogencarbonate + ATP = N(6)-carboxybiotinyl-L-lysyl-[protein] + ADP + phosphate + H(+) [RHEA:13501]
Step 1 of 1: acetyl-CoA carboxytransferase (EC 2.1.3.15). Genes: accD (FG382_10125, A0A544T921), accA (FG382_10120, A0A544T922)
  N(6)-carboxybiotinyl-L-lysyl-[protein] + acetyl-CoA = N(6)-biotinyl-L-lysyl-[protein] + malonyl-CoA [RHEA:54728]
